S-adenosyl-L-methionine biosynthesis in Planobispora longispora

Class: Amino-acid biosynthesis. Proteins placed by automatic annotation (unreviewed entries).

Sub-pathway: S-adenosyl-L-methionine from L-methionine
Step 1 of 1: methionine adenosyltransferase (EC 2.5.1.6). Genes: metK (Plo01_06420, A0A8J3RFU5)
  L-methionine + ATP + H2O = S-adenosyl-L-methionine + phosphate + diphosphate [RHEA:21080]
